# O-Antigen nucleotide sugar biosynthesis - Mycobacterium hainanense
KEGG pathway mhaf00541
Organism: Mycobacterium hainanense (Prokaryotes > Bacteria > Actinomycetota > Mycobacterium)
Projected from a reference pathway through KEGG orthologs, so not all of it need apply to this organism.
Only part of this genome's gene assignments is listed here.
Class: Metabolism > Glycan biosynthesis and metabolism

## Reactions
Sedoheptulose 7-phosphate <=> D-glycero-beta-D-manno-Heptose 7-phosphate (R05645, EC 5.3.1.28). Catalysed by D-sedoheptulose 7-phosphate isomerase: ACEL92_18235.
dTDP-4-dehydro-beta-L-rhamnose => dTDP-L-rhamnose. dTDP-L-rhamnose + NADP+ <=> dTDP-4-dehydro-beta-L-rhamnose + NADPH + H+ (R02777, EC 1.1.1.133). Catalysed by dTDP-4-dehydrorhamnose reductase: rfbD (ACEL92_21470).
Sedoheptulose 7-phosphate <=> D-glycero-alpha-D-manno-Heptose 7-phosphate (R09769, EC 5.3.1.28). Catalysed by D-sedoheptulose 7-phosphate isomerase: ACEL92_18235.
GDP-mannose => GDP-4-dehydro-6-deoxy-D-mannose. GDP-mannose <=> GDP-4-dehydro-6-deoxy-D-mannose + H2O (R00888, EC 4.2.1.47). Catalysed by GDPmannose 4,6-dehydratase: gmd (ACEL92_15770).
D-Mannose 1-phosphate <=> GDP-mannose. GTP + D-Mannose 1-phosphate <=> Diphosphate + GDP-mannose (R00885, EC 2.7.7.13). Catalysed by mannose-1-phosphate guanylyltransferase: ACEL92_21460.
D-Glucose 1-phosphate <=> UDP-glucose. UTP + D-Glucose 1-phosphate <=> Diphosphate + UDP-glucose (R00289, EC 2.7.7.9). Catalysed by UTP--glucose-1-phosphate uridylyltransferase: ACEL92_05750.
N-Acetyl-alpha-D-glucosamine 1-phosphate => UDP-N-acetyl-alpha-D-glucosamine. UTP + N-Acetyl-alpha-D-glucosamine 1-phosphate <=> Diphosphate + UDP-N-acetyl-alpha-D-glucosamine (R00416, EC 2.7.7.23). Catalysed by bifunctional UDP-N-acetylglucosamine pyrophosphorylase / glucosamine-1-phosphate N-acetyltransferase: glmU (ACEL92_06185).

## Modules complete in this genome
dTDP-L-Rha biosynthesis, Glc-1P => dTDP-L-Rha (M00793)
